# Riboflavin metabolism - Temnothorax americanus
KEGG pathway tame00740
Organism: Temnothorax americanus (Eukaryotes > Animals > Insects > Hymenoptera)
The steps and any description are KEGG's general ones. This genome's genes are matched to them by orthology.
Only part of this genome's gene assignments is listed here.
Class: Metabolism > Metabolism of cofactors and vitamins

Reactions:
- Riboflavin => FMN. ATP + Riboflavin <=> ADP + FMN (R00549, EC 2.7.1.26). Catalysed by riboflavin kinase: Rfk (143898605).
